L-arginine biosynthesis in Clostridium thermobutyricum

Class: Amino-acid biosynthesis. Proteins placed by automatic annotation (unreviewed entries).

Sub-pathway: N(2)-acetyl-L-ornithine from L-glutamate
Step 1 of 4: amino-acid N-acetyltransferase (EC 2.3.1.1); glutamate N-acetyltransferase (EC 2.3.1.35). Genes: argJ (HMPREF1092_01864, N9Y394)
  L-glutamate + acetyl-CoA = N-acetyl-L-glutamate + CoA + H(+) [RHEA:24292]
  N(2)-acetyl-L-ornithine + L-glutamate = N-acetyl-L-glutamate + L-ornithine [RHEA:15349]
Step 2 of 4: acetylglutamate kinase (EC 2.7.2.8). Genes: argB (HMPREF1092_01865, N9WIA0)
  N-acetyl-L-glutamate + ATP = N-acetyl-L-glutamyl 5-phosphate + ADP [RHEA:14629]
Step 3 of 4: N-acetyl-gamma-glutamyl-phosphate reductase (EC 1.2.1.38). Genes: argC (HMPREF1092_01863, N9XSG9)
  N-acetyl-L-glutamate 5-semialdehyde + phosphate + NADP(+) = N-acetyl-L-glutamyl 5-phosphate + NADPH + H(+) [RHEA:21588]

Sub-pathway: carbamoyl phosphate from bicarbonate
Step 1 of 1: carbamoyl-phosphate synthase (glutamine-hydrolyzing) (EC 6.3.5.5). Genes: carA (HMPREF1092_02618, N9WBR1)
  hydrogencarbonate + L-glutamine + 2 ATP + H2O = carbamoyl phosphate + L-glutamate + 2 ADP + phosphate + 2 H(+) [RHEA:18633]
  L-glutamine + H2O = L-glutamate + NH4(+) [RHEA:15889]
Step 1 of 1: carbamoyl-phosphate synthase (glutamine-hydrolyzing) (EC 6.3.5.5); carbamoyl-phosphate synthase (ammonia) (EC 6.3.4.16). Genes: carB (HMPREF1092_02617, N9WC46)
  hydrogencarbonate + L-glutamine + 2 ATP + H2O = carbamoyl phosphate + L-glutamate + 2 ADP + phosphate + 2 H(+) [RHEA:18633]
  hydrogencarbonate + NH4(+) + 2 ATP = carbamoyl phosphate + 2 ADP + phosphate + 2 H(+) [RHEA:18029]

Sub-pathway: L-arginine from L-ornithine and carbamoyl phosphate
Step 2 of 3: argininosuccinate synthase (EC 6.3.4.5). Genes: argG (HMPREF1092_01861, N9WHT2)
  L-citrulline + L-aspartate + ATP = 2-(N(omega)-L-arginino)succinate + AMP + diphosphate + H(+) [RHEA:10932]
Step 3 of 3: argininosuccinate lyase (EC 4.3.2.1). Genes: argH (HMPREF1092_01862, N9Y488)
  2-(N(omega)-L-arginino)succinate = fumarate + L-arginine [RHEA:24020]

Not placed at a step:
Other members. Genes: argR (HMPREF1092_01228, N9XQJ8)
